Gluconeogenesis in Anaerotignum lactatifermentans DSM 14214

Class: Carbohydrate biosynthesis. Proteins placed by automatic annotation (unreviewed entries).

Member: fructose-bisphosphatase (EC 3.1.3.11). Genes: fbp (SAMN02745138_01326, A0A1M6QIW5)
  beta-D-fructose 1,6-bisphosphate + H2O = beta-D-fructose 6-phosphate + phosphate [RHEA:11064]
Member: glucose-6-phosphate isomerase (EC 5.3.1.9). Genes: pgi (SAMN02745138_00166, A0A1M6KHW1)
  alpha-D-glucose 6-phosphate = beta-D-fructose 6-phosphate [RHEA:11816]
Member: triose-phosphate isomerase (EC 5.3.1.1). Genes: tpiA (SAMN02745138_02485, A0A1M6VZF8)
  D-glyceraldehyde 3-phosphate = dihydroxyacetone phosphate [RHEA:18585]
Member: L-serine ammonia-lyase (EC 4.3.1.17). Genes: SAMN02745138_00414 (A0A1M6LSQ3)
  L-serine = pyruvate + NH4(+) [RHEA:19169]
Member: pyruvate carboxylase (EC 6.4.1.1). Genes: SAMN02745138_02373 (A0A1M6VGM0)
  hydrogencarbonate + pyruvate + ATP = oxaloacetate + ADP + phosphate + H(+) [RHEA:20844]
